L-serine biosynthesis in Vreelandella arcis

Class: Amino-acid biosynthesis. Proteins placed by automatic annotation (unreviewed entries).

Sub-pathway: L-serine from 3-phospho-D-glycerate
Step 1 of 3: phosphoglycerate dehydrogenase (EC 1.1.1.95); 2-oxoglutarate reductase (EC 1.1.1.399). Genes: SAMN04487951_101276 (A0A1G9XGT7)
  (2R)-3-phosphoglycerate + NAD(+) = 3-phosphooxypyruvate + NADH + H(+) [RHEA:12641]
  (R)-2-hydroxyglutarate + NAD(+) = 2-oxoglutarate + NADH + H(+) [RHEA:49612]
Step 2 of 3: phosphoserine transaminase (EC 2.6.1.52). Genes: serC (SAMN04487951_102164, A0A1G9YIT9)
  O-phospho-L-serine + 2-oxoglutarate = 3-phosphooxypyruvate + L-glutamate [RHEA:14329]
  4-(phosphooxy)-L-threonine + 2-oxoglutarate = (R)-3-hydroxy-2-oxo-4-phosphooxybutanoate + L-glutamate [RHEA:16573]
Step 3 of 3: phosphoserine phosphatase (EC 3.1.3.3). Genes: SAMN04487951_10360 (A0A1G9ZE83)
  O-phospho-D-serine + H2O = D-serine + phosphate [RHEA:24873]
  O-phospho-L-serine + H2O = L-serine + phosphate [RHEA:21208]
